A KEGG organism pathway
Organism: Romboutsia sp. CE17 (Prokaryotes > Bacteria > Clostridia > Romboutsia)
Projected from a reference pathway through KEGG orthologs, so not all of it need apply to this organism.

Genes:
  HF520_12300: 8-oxoguanine DNA glycosylase [K03660; EC 3.2.2.-, 4.2.99.18]
  nth (HF520_11485): endonuclease III [K10773; EC 3.2.2.-, 4.2.99.18]
  HF520_03090: uracil-DNA glycosylase [K03648; EC 3.2.2.27]
  HF520_04845: DNA-3-methyladenine glycosylase [K03652; EC 3.2.2.21]
  xth (HF520_08585): exodeoxyribonuclease III [K01142; EC 3.1.11.2]
  HF520_11510: deoxyribonuclease IV [K01151; EC 3.1.21.2]
  polA (HF520_02795): DNA polymerase I [K02335; EC 2.7.7.7]
  recJ (HF520_10895): single-stranded-DNA-specific exonuclease RecJ [K07462; EC 3.1.-.-]
  ligA (HF520_14660): NAD-dependent DNA ligase LigA [K01972; EC 6.5.1.2]

This pathway is Base excision repair - Romboutsia sp. CE17.
KEGG pathway roc03410
Class: Genetic Information Processing > Replication and repair
